MapMan bin: RNA processing > RNA surveillance > exosome complex > associated co-factor activities > regulatory cofactor (RST1)
Species: Secale cereale
Database: MapMan bin assignment (PLAZA 5.0)
Identifier: 16.4.1.2.7
Parent bin: RNA processing > RNA surveillance > exosome complex > associated co-factor activities

Genes assigned to this bin (1):
- GWHGASIY007057
